photosynthetic 3-hydroxybutanoate biosynthesis (engineered) in Saccharina japonica
Subsystem of 16bestgem Saccharina japonica, a genome-scale metabolic model of Saccharina japonica. It holds 4 reactions and 26 genes.

reaction | equation | compartment | EC | gene rule | PMID
2-Phospho-D-glycerate hydro-lyase | 2-phospho-D-glycerate <-> phosphoenolpyruvate + H2O | cytosol | - | (SJ13450) or (SJ08386) or (SJ17529) or (SJ18789) | -
ATP:pyruvate O2-phosphotransferase | H+ + phosphoenolpyruvate + ADP -> pyruvate + ATP | cytosol | - | (SJ13451) or (SJ17585) or (SJ18193 and SJ18192) or (SJ03153) or (SJ18192) or (SJ18193) or (SJ15790) | -
pyruvate dehydrogenase (NAD+) | pyruvate + NAD+ + CoA -> acetyl-CoA + CO2 + NADH | cytosol | - | (SJ14925) or (SJ19470) or (SJ09129) or (SJ00971) or (SJ01042) | -
phosphoglycerate mutase | 2-phospho-D-glycerate <-> 3-phospho-D-glycerate | cytosol | - | (SJ09590) or (SJ13678) or (SJ08424 and SJ15529) or (SJ12497) or (SJ12299) or (SJ01345) or (SJ14704) or (SJ14984) or (SJ14916) or (SJ21685) | -